3-deoxy-D-manno-octulosonate biosynthesis in Oxalobacter formigenes OXCC13

Class: Carbohydrate biosynthesis. Proteins placed by automatic annotation (unreviewed entries).

Sub-pathway: 3-deoxy-D-manno-octulosonate from D-ribulose 5-phosphate
Step 2 of 3: 3-deoxy-8-phosphooctulonate synthase (EC 2.5.1.55). Genes: kdsA (OFBG_00928, C3X9M4)
  D-arabinose 5-phosphate + phosphoenolpyruvate + H2O = 3-deoxy-alpha-D-manno-2-octulosonate-8-phosphate + phosphate [RHEA:14053]
